O-Antigen nucleotide sugar biosynthesis - Babesia bigemina
KEGG pathway bbig00541
Organism: Babesia bigemina (Eukaryotes > Protists > Alveolates > Apicomplexans)
The steps and any description are KEGG's general ones. This genome's genes are matched to them by orthology.
Only part of this genome's gene assignments is listed here.
Class: Metabolism > Glycan biosynthesis and metabolism

[Reactions]
  D-Mannose 1-phosphate <=> GDP-mannose. GTP + D-Mannose 1-phosphate <=> Diphosphate + GDP-mannose (R00885, EC 2.7.7.13). Catalysed by mannose-1-phosphate guanylyltransferase: BBBOND_0103440.
  Ferricytochrome b5 => Ferrocytochrome b5. NADH + 2 Ferricytochrome b5 <=> NAD+ + 2 Ferrocytochrome b5 + H+ (R00100, EC 1.6.2.2). Catalysed by cytochrome-b5 reductase: BBBOND_0104380.
  N-Acetyl-alpha-D-glucosamine 1-phosphate => UDP-N-acetyl-alpha-D-glucosamine. UTP + N-Acetyl-alpha-D-glucosamine 1-phosphate <=> Diphosphate + UDP-N-acetyl-alpha-D-glucosamine (R00416, EC 2.7.7.23). Catalysed by UDP-N-acetylglucosamine/UDP-N-acetylgalactosamine diphosphorylase: BBBOND_0207835.
